KDO(2)-lipid A biosynthesis in Sterolibacterium denitrificans

Class: Glycolipid biosynthesis. Proteins placed by automatic annotation (unreviewed entries).

Other members. Genes: acpP (SDENCHOL_20188, A0A7Z7HRQ3)
